Pentose phosphate pathway in Neptunomonas phycophila CECT 8716
Subsystem of EMBL GEMs Neptunomonas phycophila CECT 8716, a genome-scale metabolic model of Neptunomonas phycophila CECT 8716. It holds 13 reactions and 10 genes.
The model file names no subsystems; reactions are grouped by the subsystem or pathway that their identifiers have in BiGG, VMH, KEGG or MetaCyc, so a group may be only a fragment of its pathway.

1. Glucose 6-phosphate dehydrogenase, EC 1.1.1.49
   D-Glucose 6-phosphate + NADP+ <=> 6-phospho-D-glucono-1,5-lactone + H+ + NADPH  (cytosol)
   Genes: zwf

2. 6-phosphogluconolactonase, EC 3.1.1.31
   6-phospho-D-glucono-1,5-lactone + H2O => 6-Phospho-D-gluconate + H+  (cytosol)
   Genes: pgl

3. 6-phosphogluconate dehydratase, EC 4.2.1.12
   6-Phospho-D-gluconate => 2-Dehydro-3-deoxy-D-gluconate 6-phosphate + H2O  (cytosol)
   Genes: WP_075173294.1

4. 2-dehydro-3-deoxy-phosphogluconate aldolase, EC 4.1.2.55
   2-Dehydro-3-deoxy-D-gluconate 6-phosphate => Glyceraldehyde 3-phosphate + Pyruvate  (cytosol)
   Genes: WP_075173289.1

5. Transaldolase, EC 2.2.1.2
   Glyceraldehyde 3-phosphate + Sedoheptulose 7-phosphate <=> D-Erythrose 4-phosphate + D-Fructose 6-phosphate  (cytosol)
   Genes: WP_075171576.1

6. Sedoheptulose 1,7-bisphosphate D-glyceraldehyde-3-phosphate-lyase, EC 4.1.2.13
   Sedoheptulose 1,7-bisphosphate <=> Dihydroxyacetone phosphate + D-Erythrose 4-phosphate  (cytosol)
   Genes: FLM49_RS10520

7. Transketolase, EC 2.2.1.1
   D-Erythrose 4-phosphate + D-Xylulose 5-phosphate <=> D-Fructose 6-phosphate + Glyceraldehyde 3-phosphate  (cytosol)
   Genes: WP_075171042.1

8. Transketolase, EC 2.2.1.1
   Alpha-D-Ribose 5-phosphate + D-Xylulose 5-phosphate <=> Glyceraldehyde 3-phosphate + Sedoheptulose 7-phosphate  (cytosol)
   Genes: WP_075171042.1

9. Phosphofructokinase (s7p), EC 2.7.1.11
   ATP + Sedoheptulose 7-phosphate => ADP + H+ + Sedoheptulose 1,7-bisphosphate  (cytosol)

10. Glucose 6 phosphate isomerase, EC 5.3.1.9
   D-Glucose 6-phosphate <=> Beta D glucose 6 phosphate  (cytosol)
   Genes: WP_075171494.1

11. Beta-D-Glucose-6-phosphate NADP+ 1-oxoreductase, EC 1.1.1.49
   NADP+ + Beta D glucose 6 phosphate => 6-phospho-D-glucono-1,5-lactone + H+ + NADPH  (cytosol)
   Genes: zwf

12. Ribose-5-phosphate isomerase, EC 5.3.1.6
   Alpha-D-Ribose 5-phosphate <=> D-Ribulose 5-phosphate  (cytosol)
   Genes: WP_075173261.1

13. Ribulose 5-phosphate 3-epimerase, EC 5.1.3.1
   D-Ribulose 5-phosphate <=> D-Xylulose 5-phosphate  (cytosol)
   Genes: WP_075171350.1

Genes: WP_075173289.1, WP_075173294.1, FLM49_RS10520, zwf, WP_075171494.1, pgl, WP_075171350.1, WP_075173261.1, WP_075171576.1, WP_075171042.1